A KEGG organism pathway
Organism: Mangrovibacillus cuniculi (Prokaryotes > Bacteria > Bacilli > Mangrovibacillus)
Derived from the reference map by orthology, which does not show that the pathway is active here.

Reaction sequence 1 (genes listed for only part of it)
1. Malonyl-[acyl-carrier protein] => Malonyl-[acp] methyl ester. Reaction R09543. No gene is listed for this step.
2. Malonyl-[acp] methyl ester => 3-Ketoglutaryl-[acp] methyl ester. Malonyl-[acp] methyl ester + Malonyl-[acyl-carrier protein] <=> 3-Ketoglutaryl-[acp] methyl ester + CO2 + Acyl-carrier protein (R10115, EC 2.3.1.179). Catalysed by 3-oxoacyl-[acyl-carrier-protein] synthase II: fabF (G8O30_03360).
3. 3-Ketoglutaryl-[acp] methyl ester => 3-Hydroxyglutaryl-[acp] methyl ester. 3-Ketoglutaryl-[acp] methyl ester + NADPH + H+ <=> 3-Hydroxyglutaryl-[acp] methyl ester + NADP+ (R10116, EC 1.1.1.100). Catalysed by 3-oxoacyl-[acyl-carrier protein] reductase: fabG (G8O30_04720), G8O30_05220, G8O30_06295, G8O30_11925.
4. 3-Hydroxyglutaryl-[acp] methyl ester => Enoylglutaryl-[acp] methyl ester. 3-Hydroxyglutaryl-[acp] methyl ester <=> Enoylglutaryl-[acp] methyl ester + H2O (R10117, EC 4.2.1.59). Catalysed by 3-hydroxyacyl-[acyl-carrier-protein] dehydratase: fabZ (G8O30_12340).
5. Enoylglutaryl-[acp] methyl ester => Glutaryl-[acp] methyl ester. Enoylglutaryl-[acp] methyl ester + NADPH + H+ <=> Glutaryl-[acp] methyl ester + NADP+ (R10118, EC 1.3.1.10). Catalysed by enoyl-[acyl-carrier protein] reductase I: fabI (G8O30_03525).
6. Glutaryl-[acp] methyl ester => 3-Ketopimeloyl-[acp] methyl ester. Glutaryl-[acp] methyl ester + Malonyl-[acyl-carrier protein] <=> 3-Ketopimeloyl-[acp] methyl ester + CO2 + Acyl-carrier protein (R10119, EC 2.3.1.179). Catalysed by 3-oxoacyl-[acyl-carrier-protein] synthase II: fabF.
7. 3-Ketopimeloyl-[acp] methyl ester => 3-Hydroxypimeloyl-[acp] methyl ester. 3-Ketopimeloyl-[acp] methyl ester + NADPH + H+ <=> 3-Hydroxypimeloyl-[acp] methyl ester + NADP+ (R10120, EC 1.1.1.100). Catalysed by 3-oxoacyl-[acyl-carrier protein] reductase: fabG, G8O30_05220, G8O30_06295, G8O30_11925.
8. 3-Hydroxypimeloyl-[acp] methyl ester => Enoylpimeloyl-[acp] methyl ester. 3-Hydroxypimeloyl-[acp] methyl ester <=> Enoylpimeloyl-[acp] methyl ester + H2O (R10121, EC 4.2.1.59). Catalysed by 3-hydroxyacyl-[acyl-carrier-protein] dehydratase: fabZ.
9. Enoylpimeloyl-[acp] methyl ester => Pimeloyl-[acyl-carrier protein] methyl ester. Enoylpimeloyl-[acp] methyl ester + NADPH + H+ <=> Pimeloyl-[acyl-carrier protein] methyl ester + NADP+ (R10122, EC 1.3.1.10). Catalysed by enoyl-[acyl-carrier protein] reductase I: fabI.
10. Pimeloyl-[acyl-carrier protein] methyl ester => Pimeloyl-[acyl-carrier protein]. Reaction R09725. No gene is listed for this step.

Further reactions
  Biotin => Biotinyl-5'-AMP. ATP + Biotin <=> Diphosphate + Biotinyl-5'-AMP (R01074, EC 6.3.4.15). Catalysed by BirA family transcriptional regulator, biotin operon repressor / biotin---[acetyl-CoA-carboxylase] ligase: G8O30_06730.
  Biotinyl-5'-AMP => Holo-[carboxylase]. Biotinyl-5'-AMP + Apo-[carboxylase] <=> AMP + Holo-[carboxylase] (R05145, EC 6.3.4.15). Catalysed by BirA family transcriptional regulator, biotin operon repressor / biotin---[acetyl-CoA-carboxylase] ligase: G8O30_06730.

This pathway is Biotin metabolism - Mangrovibacillus cuniculi.
KEGG pathway mcui00780
Class: Metabolism > Metabolism of cofactors and vitamins
